Ubiquinone and other terpenoid-quinone biosynthesis - Mucilaginibacter mali
KEGG pathway mmab00130
Organism: Mucilaginibacter mali (Prokaryotes > Bacteria > Bacteroidota > Mucilaginibacter)
The steps and any description are KEGG's general ones. This genome's genes are matched to them by orthology.
Class: Metabolism > Metabolism of cofactors and vitamins

Ubiquinone (UQ), also called coenzyme Q, and plastoquinone (PQ) are electron carriers in oxidative phosphorylation and photosynthesis, respectively. The quinoid nucleus of ubiquinone is derived from the shikimate pathway; 4-hydroxybenzoate is directly formed from chorismate in bacteria, while it can be formed from either chorismate or tyrosine in yeast. The following biosynthesis of terpenoid moiety involves reactions of prenylation, decarboxylation, and three hydroxylations alternating with three methylations. The order of these reactions are somewhat different between bacteria and yeast. Phylloquinone (vitamin K1), menaquinone (vitamin K2), and tocopherol (vitamin E) are fat-soluble vitamins. Phylloquinone is a compound present in all photosynthetic plants serving as a cofactor for photosystem I-mediated electron transport. Menaquinone is an obligatory component of the electron-transfer pathway in bacteria.

Menaquinone biosynthesis, futalosine pathway (module M00930, complete in this genome):
(1) Chorismate => 3-[(1-Carboxyvinyl)oxy]benzoate. Chorismate <=> 3-[(1-Carboxyvinyl)oxy]benzoate + H2O (R10666, EC 4.2.1.151). Catalysed by chorismate dehydratase: HQ865_09360.
(2) 3-[(1-Carboxyvinyl)oxy]benzoate => 6-Amino-6-deoxyfutalosine. S-Adenosyl-L-methionine + 3-[(1-Carboxyvinyl)oxy]benzoate + H2O <=> 6-Amino-6-deoxyfutalosine + L-Methionine + HCO3- (R10667, EC 2.5.1.120). Catalysed by aminodeoxyfutalosine synthase: mqnE (HQ865_09370).
(3) 6-Amino-6-deoxyfutalosine => Futalosine. 6-Amino-6-deoxyfutalosine + H2O <=> Futalosine + Ammonia (R10695, EC 3.5.4.40). Catalysed by aminodeoxyfutalosine deaminase: HQ865_18075.
(4) Futalosine => Dehypoxanthine futalosine. Futalosine + H2O <=> Dehypoxanthine futalosine + Hypoxanthine (R08587, EC 3.2.2.26). Catalysed by futalosine hydrolase: mqnB (HQ865_23210).
(5) Dehypoxanthine futalosine => Cyclic dehypoxanthine futalosine. Dehypoxanthine futalosine + S-Adenosyl-L-methionine <=> Cyclic dehypoxanthine futalosine + 5'-Deoxyadenosine + L-Methionine (R08588, EC 1.21.98.1). Catalysed by cyclic dehypoxanthinyl futalosine synthase: mqnC (HQ865_05815).
(6) Cyclic dehypoxanthine futalosine => 1,4-Dihydroxy-6-naphthoate. Cyclic dehypoxanthine futalosine <=> 1,4-Dihydroxy-6-naphthoate + Glycerone (R08589, EC 4.1.99.29). Catalysed by 5,8-dihydroxy-2-naphthoate synthase: HQ865_23200.

Further reactions:
4-Hydroxybenzoate + all-trans-Polyprenyl diphosphate => 4-Hydroxy-3-polyprenylbenzoate. all-trans-Polyprenyl diphosphate + 4-Hydroxybenzoate <=> 4-Hydroxy-3-polyprenylbenzoate + Diphosphate (R05000, EC 2.5.1.39). Catalysed by 4-hydroxybenzoate polyprenyltransferase: HQ865_06675.
2-Methoxy-6-all-trans-polyprenyl-1,4-benzoquinol => 5-Methoxy-2-methyl-3-(all-trans-polyprenyl)benzene-1,4-diol. S-Adenosyl-L-methionine + 2-Methoxy-6-all-trans-polyprenyl-1,4-benzoquinol <=> S-Adenosyl-L-homocysteine + 5-Methoxy-2-methyl-3-(all-trans-polyprenyl)benzene-1,4-diol (R09737, EC 2.1.1.201). Catalysed by demethylmenaquinone methyltransferase / 2-methoxy-6-polyprenyl-1,4-benzoquinol methylase: ubiE (HQ865_04790).
Demethylmenaquinol => Menaquinol. Demethylmenaquinol + S-Adenosyl-L-methionine <=> Menaquinol + S-Adenosyl-L-homocysteine (R09736, EC 2.1.1.163). Catalysed by demethylmenaquinone methyltransferase / 2-methoxy-6-polyprenyl-1,4-benzoquinol methylase: ubiE.
4-Hydroxy-3-polyprenylbenzoate => 2-Polyprenylphenol. 2-Polyprenylphenol + CO2 <=> 4-Hydroxy-3-polyprenylbenzoate (R04985, EC 4.1.1.98). Catalysed by 4-hydroxy-3-polyprenylbenzoate decarboxylase: HQ865_14100; flavin prenyltransferase: HQ865_05720.
3-(4-Hydroxyphenyl)pyruvate => Homogentisate. 3-(4-Hydroxyphenyl)pyruvate + Oxygen <=> Homogentisate + CO2 (R02521, EC 1.13.11.27). Catalysed by 4-hydroxyphenylpyruvate dioxygenase: hppD (HQ865_04090).
2-Polyprenyl-6-methoxy-1,4-benzoquinone + S-Adenosyl-L-methionine <=> 2-Polyprenyl-3-methyl-6-methoxy-1,4-benzoquinone + S-Adenosyl-L-homocysteine (R08774). Catalysed by demethylmenaquinone methyltransferase / 2-methoxy-6-polyprenyl-1,4-benzoquinol methylase: ubiE.

Modules complete in this genome:
Menaquinone biosynthesis, futalosine pathway (M00930)
